glycolysis I (from glucose 6-phosphate)

Organism: Brassica oleracea var. capitata
Source: Boleracea_capitataCyc enzyme list, placed on PMN pathways by enzyme name (computationally predicted pathway/genome database)

Identifier: GLYCOLYSIS
Synonyms: Embden-Meyerhof pathway; Embden-Meyerhof-Parnas pathway; EMP pathway; glycolysis (plastidic)
Pathway class: Glycolysis
Linked pathways: pyruvate -> pyruvate decarboxylation to acetyl CoA -> Amino Acid Biosynthesis; 3-phospho-D-glycerate -> L-serine biosynthesis I; β-D-fructofuranose 6-phosphate -> D-allose degradation -> D-mannose degradation -> D-sorbitol degradation II
Evidence in the reference record: experimental

Summary (from the reference record of this pathway):
General Information: The glycolysis pathway represented here is also known as the 'Embden-Meyerhof-Parnas pathway'. First identified in yeast cells and mammalian tissue, it is now also seen as the 'central' metabolic pathway in plants, and can be found, if at least in part, in all organisms. Glycolysis has evolved as a catabolic anaerobic pathway that fulfills two essential functions: i) it oxidizes hexoses to generate ATP, reductants and pyruvate, and ii) it is an amphibolic pathway (pathway that involves both catabolism and anabolism) because it can reversibly produce hexoses from various low-molecular weight molecules. The ultimate purpose of the pathway is to convert carbon in its reduced form in storage carbohydrates (e.g. glycogen, starch and simpler carbohydrates such as sucrose, D-glucose and D-galactose). In plants, glycolysis is the predominant pathway fueling respiration (see TCA cycle II (plants and fungi)) because, unlike animal mitochondria, plant mitochondria rarely respire fatty acids. In plants, this pathway occurs in two different subcellular locations: the cytosol and plastids, which are the sites of sucrose degradation III (sucrose invertase) and starch degradation I, respectively. Whereas the plastidic glycolysis pathway (this pathway) is identical to the conventional microbial glycolysis, the cytosolic pathway (see glycolysis IV (plant cytosol)) is slightly modified. These pathways can interact with one another though the action of highly selective transporters present in the inner plastid envelope. In chloroplasts in the dark, as well as in plastids of non-photosynthetic tissues, the primary function of glycolysis I (from glucose 6-phosphate) is the degradation of starch to generate carbon skeletons, reductants and ATP for anabolic pathways such as that of fatty acid biosynthesis initiation I via pyruvate decarboxylation to acetyl CoA. In the cytosol, the same products are generated from the degradation of sucrose via glycolysis IV (plant cytosol). In developing oil seeds, phosphoenoylpyruvate derived from glycolysis IV (plant cytosol) is transported from the cytosol to plastids, where it is further converted to pyruvate then acetyl-CoA to fuel fatty acid and oil biosynthesis[PMID 17892448, 17557808]. The pathway starts with β-D-glucose 6-phosphate, which is made available from a variety of sources (in the plant plastids, it results from starch degradation I). The first committed step of glycolysis is the reversible conversion of β-D-glucose 6-phosphate into β-D-fructofuranose 6-phosphate by an hexose phosphate isomerase, which changes the pyranose configuration of glucose into the furanose configuration of fructose. The second step is catalyzed by a phosphofructokinase in the presence of ATP; this step is irreversible (in the cytosol of plants, see sucrose degradation III (sucrose invertase), an alternative enzyme uses diphosphate instead of ATP). The third step is catalyzed by an aldolase which cleaves fructose 1,6-bisphosphate into interconvertable (they are keto-enol tautomers) two three-carbon fragments: D-glyceraldehyde 3-phosphate and dihydroxyacetone phosphate. The interconversion of these tautomers is facilitated by a triose phosphate isomerase. The following reaction, which adds one phosphate residue to D-glyceraldehyde 3-phosphate to form 1,3-bisphospho-D-glycerate, is freely reversible and requires NAD+ and phosphate. The next step releases one molecule of ATP during the conversion of 1,3-bisphospho-D-glycerate into 3-phospho-D-glycerate by a Mg2+-dependent glyceraldehyde-3-phosphate kinase. The next step requires little energy change and leads to the reversible transfer of a phosphate group from the 3- to the 2-hydroxyl group of glycerate, leading to the formation of 2-phospho-D-glycerate. The removal of a molecule of water by an enolase in the presence of Mg2+ converts 2-phospho-D-glycerate into phosphoenolpyruvate (PEP). The final step of glycolysis involves the ketolization of PEP to pyruvate by a pyruvate kinase, leading to the release of a molecule of ATP. Note on the sucrose-starch relationship: Sucrose and starch biosyntheses are compartmentalized. Sucrose is synthesized in the cytosol, whereas starch is produced in the plastids. The two metabolic route intersect however at the level of 3-phospho-D-glycerate, which can be translocated across the chloroplast membrane via a 3PGA/Pi translocator.

Steps:
1. an [HPr protein]-Nπ-phospho-L-histidine [in] + D-glucopyranose [out] => D-glucopyranose 6-phosphate [in] + an [HPr]-L-histidine [in] (EC 2.7.1.199; TRANS-RXN-157; location: inner membrane (sensu Gram-negative Bacteria))
   no enzyme is linked to this step in the database
2. α-D-glucose 6-phosphate <=> β-D-fructofuranose 6-phosphate (EC 5.3.1.9; PGLUCISOM-RXN)
   enzyme: glucose-6-phosphate isomerase, encoded by Bol042185
3. ATP + β-D-fructofuranose 6-phosphate => H+ + ADP + β-D-fructofuranose 1,6-bisphosphate (EC 2.7.1.11; 6PFRUCTPHOS-RXN)
   enzyme: 6-phosphofructokinase, encoded by Bol039616, Bol044743, Bol032759, Bol026076, Bol038027, Bol026875, Bol041077, Bol031175, Bol007933, Bol017001, Bol039120, Bol023869, Bol017860, Bol019594
4. β-D-fructofuranose 1,6-bisphosphate <=> glycerone phosphate + D-glyceraldehyde 3-phosphate (EC 4.1.2.13; F16ALDOLASE-RXN)
   enzyme: fructose-bisphosphate aldolase, encoded by Bol004435, Bol037714, Bol045872, Bol025079, Bol037713, Bol006726, Bol016047, Bol010037, Bol014852, Bol018526, Bol039645, Bol028791
5. glycerone phosphate <=> D-glyceraldehyde 3-phosphate (EC 5.3.1.1; TRIOSEPISOMERIZATION-RXN)
   enzyme: triose-phosphate isomerase, encoded by Bol044218, Bol006738, Bol045882, Bol044217, Bol045406, Bol045407
6. D-glyceraldehyde 3-phosphate + phosphate + NAD+ <=> H+ + 3-phospho-D-glyceroyl phosphate + NADH (EC 1.2.1.12; GAPOXNPHOSPHN-RXN)
   enzyme: glyceraldehyde-3-phosphate dehydrogenase, encoded by Bol029171, Bol031393, Bol031435, Bol033485, Bol010398, Bol038208, Bol031102, Bol042826, Bol021505
   follows step 4
7. 3-phospho-D-glyceroyl phosphate + ADP <=> 3-phospho-D-glycerate + ATP (EC 2.7.2.3; PHOSGLYPHOS-RXN)
   enzyme: phosphoglycerate kinase, encoded by Bol035489, Bol010267, Bol021503, Bol038544, Bol021504, Bol007345
8. 3-phospho-D-glycerate <=> 2-phospho-D-glycerate (EC 5.4.2.11; RXN-15513)
   enzyme: phosphoglycerate mutase, encoded by Bol018983, Bol027516
9. 2-phospho-D-glycerate <=> phosphoenolpyruvate + H2O (EC 4.2.1.11; 2PGADEHYDRAT-RXN)
   enzyme: enolase, encoded by Bol025080, Bol011743, Bol037710, Bol017618, Bol039736, Bol007654, Bol022732, Bol026207, Bol021432
10. H+ + phosphoenolpyruvate + ADP => pyruvate + ATP (EC 2.7.1.40; PEPDEPHOS-RXN)
   enzyme: pyruvate kinase, encoded by Bol021928, Bol025085, Bol004428, Bol025513, Bol004972, Bol044419, Bol030548, Bol008799, Bol009906, Bol043779, Bol030263, Bol030473, Bol010391, Bol020905, Bol023307

Alternative and reverse reactions (not steps of the forward route):
- reverse (gluconeogenic) reaction: β-D-fructofuranose 1,6-bisphosphate + H2O => β-D-fructofuranose 6-phosphate + phosphate (EC 3.1.3.11; F16BDEPHOS-RXN; location: periplasm (sensu Gram-negative Bacteria), cytosol)
   enzyme: fructose-1,6-bisphosphatase, encoded by Bol025168, Bol013510, Bol033422, Bol013508, Bol027764, Bol029588, Bol015860, Bol025666, Bol007246, Bol041247
- reverse (gluconeogenic) reaction: H2O + pyruvate + ATP <=> 2 H+ + phosphate + phosphoenolpyruvate + AMP (EC 2.7.9.2; PEPSYNTH-RXN)
   no enzyme is linked to this step in the database
- alternative to step 8: 3-phospho-D-glycerate <=> 2-phospho-D-glycerate (EC 5.4.2.12; 3PGAREARR-RXN)
   enzyme: 2,3-bisphosphoglycerate-independent phosphoglycerate mutase, encoded by Bol022095, Bol036803, Bol033128, Bol043057

Genes (88): Bol025168, Bol013510, Bol033422, Bol013508, Bol027764, Bol029588, Bol015860, Bol025666, Bol007246, Bol041247, Bol042185, Bol039616, Bol044743, Bol032759, Bol026076, Bol038027, Bol026875, Bol041077, Bol031175, Bol007933, Bol017001, Bol039120, Bol023869, Bol017860, Bol019594, Bol004435, Bol037714, Bol045872, Bol025079, Bol037713, Bol006726, Bol016047, Bol010037, Bol014852, Bol018526, Bol039645, Bol028791, Bol044218, Bol006738, Bol045882, Bol044217, Bol045406, Bol045407, Bol029171, Bol031393, Bol031435, Bol033485, Bol010398, Bol038208, Bol031102, Bol042826, Bol021505, Bol035489, Bol010267, Bol021503, Bol038544, Bol021504, Bol007345, Bol018983, Bol027516, Bol022095, Bol036803, Bol033128, Bol043057, Bol025080, Bol011743, Bol037710, Bol017618, Bol039736, Bol007654, Bol022732, Bol026207, Bol021432, Bol021928, Bol025085, Bol004428, Bol025513, Bol004972, Bol044419, Bol030548, Bol008799, Bol009906, Bol043779, Bol030263, Bol030473, Bol010391, Bol020905, Bol023307
